Organism: Globicatella sulfidifaciens DSM 15739. Proteins placed by automatic annotation (unreviewed entries).

Member: acyl phosphate:glycerol-3-phosphate acyltransferase (EC 2.3.1.275). Genes: plsY (SAMN02746011_00793, A0A1T4KNK0)
  an acyl phosphate + sn-glycerol 3-phosphate = a 1-acyl-sn-glycero-3-phosphate + phosphate [RHEA:34075]
Member: phosphate acyltransferase (EC 2.3.1.274). Genes: plsX (SAMN02746011_01276, A0A1T4M183)
  a fatty acyl-[ACP] + phosphate = an acyl phosphate + holo-[ACP] [RHEA:42292]

Pathway: phospholipid metabolism (lipid metabolism) in Globicatella sulfidifaciens DSM 15739.
